Organism: Homo sapiens

Components:
1. VPS4B (Vacuolar protein sorting-associated protein 4B, UniProt O75351)
2. TUFM (Elongation factor Tu, mitochondrial, UniProt P49411)

hu.MAP: huMAP3_06801.1
Evidence: machine learning method evidence used in automatic assertion (ECO:0008004)

Complex: Predicted complex TUFM-VPS4B
Complex Portal accession: CPX-11645